Alanine, aspartate and glutamate metabolism in Candidatus Lachnocurva vaginae
Subsystem of 699240.12 (emmamglass/PATHGENN), a genome-scale metabolic model of Candidatus Lachnocurva vaginae. It holds 12 reactions and 16 genes.
The model file names no subsystems; reactions are grouped by the subsystem or pathway that their identifiers have in BiGG, VMH, KEGG or MetaCyc, so a group may be only a fragment of its pathway.
Identifiers like cbe:Cbei_4515 are KEGG genes, often of other species, which seem to stand in for this genome's matching genes.

1. ARGSS, EC 6.3.4.5
   L-Aspartate + Citrulline + ATP => PPi + AMP + L-Argininosuccinate + 2 H+  (cytosol)
   Genes: cbe:Cbei_4515

2. 2-(Nomega-L-arginino)succinate arginine-lyase (fumarate-forming), EC 4.3.2.1
   L-Argininosuccinate <=> L-Arginine + Fumarate  (cytosol)
   Genes: phar:NCTC13077_00683

3. Aspartate Racemase, EC 5.1.1.13
   L-Aspartate <=> D-Aspartate  (cytosol)
   Genes: ibu:IB211_00147

4. GLUN, EC 3.5.1.2, 3.5.1.38, 6.3.5.4
   H2O + L-Glutamine => NH3 + L-Glutamate  (cytosol)
   Genes: haxi:HAALTHF_04080n or bpb:bpr_I2540

5. Glucosamine--Fructose-6-Phosphate Aminotransferase (Isomerizing), EC 2.6.1.16
   L-Glutamine + D-fructose-6-phosphate <=> D-Glucosamine phosphate + L-Glutamate  (cytosol)
   Genes: ert:EUR_03570

6. ALT, EC 2.6.1.2
   2-Oxoglutarate + L-Alanine <=> Pyruvate + L-Glutamate  (cytosol)
   Genes: bks:BBKW_1024 or rto:RTO_18920

7. L-Glutamate:NAD+ oxidoreductase (deaminating), EC 1.4.1.2, 1.4.1.3, 1.4.1.4
   H2O + NAD + L-Glutamate <=> NADH + NH3 + 2-Oxoglutarate + H+  (cytosol)
   Genes: faa:HMPREF0389_01649

8. Gaba Transaminase, EC 2.6.1.19
   2-Oxoglutarate + GABA <=> 4-Oxobutanoate + L-Glutamate  (cytosol)
   Genes: lre:Lreu_0199

9. Glutamate-Ammonia Ligase, EC 6.3.1.2
   ATP + NH3 + L-Glutamate => ADP + Phosphate + L-Glutamine + H+  (cytosol)
   Genes: rho:RHOM_02515

10. AS, EC 6.3.5.4
   H2O + ATP + L-Aspartate + L-Glutamine => PPi + AMP + L-Glutamate + 2 H+ + L-Asparagine  (cytosol)
   Genes: pmic:NW74_01805 or mear:Mpt1_c03330

11. ASNN, EC 3.5.1.1, 3.5.1.38
   H2O + L-Asparagine => NH3 + L-Aspartate  (cytosol)
   Genes: frc:KX01_641 or lec:LGMK_02530

12. L-Aspartate:ammonia ligase (AMP-forming), EC 6.3.1.1, 6.3.5.4
   ATP + NH3 + L-Aspartate => L-Asparagine + PPi + AMP + 2 H+  (cytosol)
   Genes: rob:CK5_17230

Genes: cbe:Cbei_4515, ibu:IB211_00147, haxi:HAALTHF_04080n, bpb:bpr_I2540, ert:EUR_03570, rob:CK5_17230, bks:BBKW_1024, rto:RTO_18920, frc:KX01_641, lec:LGMK_02530, faa:HMPREF0389_01649, pmic:NW74_01805, mear:Mpt1_c03330, phar:NCTC13077_00683, lre:Lreu_0199, rho:RHOM_02515